Organism: Paracandidimonas soli. Proteins placed by automatic annotation (unreviewed entries).

Member: ribonucleoside-diphosphate reductase (EC 1.17.4.1). Genes: EV686_104194 (A0A4R3V2S5)
  a 2'-deoxyribonucleoside 5'-diphosphate + [thioredoxin]-disulfide + H2O = a ribonucleoside 5'-diphosphate + [thioredoxin]-dithiol [RHEA:23252]
Other members. Genes: EV686_104193 (A0A4R3V9F2)

Pathway: DNA replication (genetic information processing) in Paracandidimonas soli.
